Cofactor and Prosthetic Group Biosynthesis in Rhizobium favelukesii LPU83
Subsystem of EMBL GEMs Rhizobium favelukesii LPU83, a genome-scale metabolic model of Rhizobium favelukesii LPU83. It holds 137 reactions and 116 genes.
The model file names no subsystems; reactions are grouped by the subsystem or pathway that their identifiers have in BiGG, VMH, KEGG or MetaCyc, so a group may be only a fragment of its pathway.

1. Acyl-carrier protein synthase (ACPS1), EC 2.7.8.7
   Apoprotein + CoA => Acyl carrier protein + H+ + Adenosine 3',5'-bisphosphate  (cytosol)
   Genes: WP_024313693.1

2. 4-amino-4-deoxychorismate synthase (ADCS), EC 2.6.1.85
   Chorismate + L-Glutamine => 4-amino-4-deoxychorismate + L-Glutamate  (cytosol)
   Genes: WP_024318270.1

3. 4-aminobenzoate synthase (ADCL), EC 4.1.3.38
   4-amino-4-deoxychorismate => 4-Aminobenzoate + H+ + Pyruvate  (cytosol)
   Genes: WP_024316473.1 or WP_024318270.1

4. Dihydropteroate synthase (DHPS2), EC 2.5.1.15
   4-Aminobenzoate + 6-hydroxymethyl-dihydropterin pyrophosphate => Dihydropteroate + Diphosphate  (cytosol)
   Genes: WP_082321258.1

5. Dihydrofolate synthase (DHFS), EC 6.3.2.17
   ATP + Dihydropteroate + L-Glutamate => ADP + 7,8-Dihydrofolate + H+ + Phosphate  (cytosol)
   Genes: WP_024313189.1

6. Dihydrofolate reductase (DHFR), EC 1.5.1.3
   7,8-Dihydrofolate + H+ + NADPH <=> NADP+ + 5,6,7,8-Tetrahydrofolate  (cytosol)
   Genes: WP_024313573.1 or WP_082321317.1

7. 1-deoxy-D-xylulose 5-phosphate synthase (DXPS), EC 2.2.1.7
   Glyceraldehyde 3-phosphate + H+ + Pyruvate => CO2 + 1-deoxy-D-xylulose 5-phosphate  (cytosol)
   Genes: WP_024314261.1

8. 1-deoxy-D-xylulose reductoisomerase (DXPRIi), EC 1.1.1.267
   1-deoxy-D-xylulose 5-phosphate + H+ + NADPH => 2-C-methyl-D-erythritol 4-phosphate + NADP+  (cytosol)
   Genes: WP_024316148.1

9. 2-C-methyl-D-erythritol 4-phosphate cytidylyltransferase (MEPCT), EC 2.7.7.60
   2-C-methyl-D-erythritol 4-phosphate + CTP + H+ => 4-(cytidine 5'-diphospho)-2-C-methyl-D-erythritol + Diphosphate  (cytosol)

10. 4-(cytidine 5'-diphospho)-2-C-methyl-D-erythritol kinase (CDPMEK), EC 2.7.1.148
   4-(cytidine 5'-diphospho)-2-C-methyl-D-erythritol + ATP => 2-phospho-4-(cytidine 5'-diphospho)-2-C-methyl-D-erythritol + ADP + H+  (cytosol)
   Genes: WP_024314300.1

11. 2-C-methyl-D-erythritol 2,4-cyclodiphosphate synthase (MECDPS), EC 4.6.1.12
   2-phospho-4-(cytidine 5'-diphospho)-2-C-methyl-D-erythritol => 2-C-methyl-D-erythritol 2,4-cyclodiphosphate + CMP  (cytosol)
   Genes: WP_024316981.1

12. 2C-methyl-D-erythritol 2,4 cyclodiphosphate dehydratase (MECDPDH2)
   2-C-methyl-D-erythritol 2,4-cyclodiphosphate + NADH => 1-hydroxy-2-methyl-2-(E)-butenyl 4-diphosphate + H2O + NAD+  (cytosol)
   Genes: WP_024313316.1

13. 1-hydroxy-2-methyl-2-(E)-butenyl 4-diphosphate reductase (dmpp) (DMPPS), EC 1.17.1.2
   H+ + 1-hydroxy-2-methyl-2-(E)-butenyl 4-diphosphate + NADH => Dimethylallyl diphosphate + H2O + NAD+  (cytosol)
   Genes: WP_007798943.1 or WP_024314228.1

14. Dimethylallyltranstransferase (DMATT), EC 2.5.1.1
   Dimethylallyl diphosphate + Isopentenyl diphosphate => Geranyl diphosphate + Diphosphate  (cytosol)
   Genes: WP_024313318.1 or WP_024314298.1

15. Geranyltranstransferase (GRTT), EC 2.5.1.10
   Geranyl diphosphate + Isopentenyl diphosphate => Farnesyl diphosphate + Diphosphate  (cytosol)
   Genes: WP_024313318.1 or WP_024314298.1

16. Heme O synthase (HEMEOS), EC 2.5.1.-
   Farnesyl diphosphate + H2O + Protoheme => Heme O + Diphosphate  (cytosol)
   Genes: WP_024314235.1

17. Octaprenyl pyrophosphate synthase (OCTDPS), EC 2.5.1.90
   Farnesyl diphosphate + 5 Isopentenyl diphosphate => All-trans-Octaprenyl diphosphate + 5 Diphosphate  (cytosol)
   Genes: WP_024314298.1

18. 1,4-dihydroxy-2-naphthoate octaprenyltransferase (DHNAOT)
   1,4-Dihydroxy-2-naphthoate + All-trans-Octaprenyl diphosphate => 2-Demethylmenaquinone 8 + CO2 + H+ + Diphosphate  (cytosol)

19. S-adenosylmethione:2-demethylmenaquinone methyltransferase (AMMQT8_2)
   2-Demethylmenaquinone 8 + S-Adenosyl-L-methionine => S-Adenosyl-L-homocysteine + H+ + Menaquinone 8  (cytosol)
   Genes: WP_024314489.1 or WP_024317576.1

20. L-aspartate oxidase (ASPO4)
   L-Aspartate + Menaquinone 8 => H+ + Iminoaspartate + Menaquinol 8  (cytosol)
   Genes: WP_024317203.1

21. Quinolinate synthase (QULNS), EC 2.5.1.72
   Dihydroxyacetone phosphate + Iminoaspartate => 2 H2O + Phosphate + Quinolinate  (cytosol)
   Genes: WP_024317204.1

22. Nicotinate-nucleotide diphosphorylase (carboxylating) (NNDPR), EC 2.4.2.19
   2 H+ + 5-Phospho-alpha-D-ribose 1-diphosphate + Quinolinate => CO2 + Nicotinate D-ribonucleotide + Diphosphate  (cytosol)
   Genes: WP_051509136.1

23. Hydroxybenzoate octaprenyltransferase (HBZOPT), EC 2.5.1.39
   4-Hydroxybenzoate + All-trans-Octaprenyl diphosphate => 3-Octaprenyl-4-hydroxybenzoate + Diphosphate  (cytosol)
   Genes: WP_024314279.1

24. Octaprenyl-hydroxybenzoate decarboxylase (OPHBDC), EC 4.1.1.98
   3-Octaprenyl-4-hydroxybenzoate + H+ => 2-Octaprenylphenol + CO2  (cytosol)

25. 2-Octaprenylphenol hydroxylase (OPHHX)
   2-Octaprenylphenol + 0.5 O2 => 2-Octaprenyl-6-hydroxyphenol  (cytosol)
   Genes: WP_024314488.1

26. Undecaprenyl diphosphate synthase (UDCPDPS), EC 2.5.1, 2.5.1.31, 2.5.1.
   Farnesyl diphosphate + 8 Isopentenyl diphosphate => 8 Diphosphate + Undecaprenyl diphosphate  (cytosol)
   Genes: WP_024316953.1

27. 1-hydroxy-2-methyl-2-(E)-butenyl 4-diphosphate reductase (ipdp) (IPDPS), EC 1.17.1.2
   H+ + 1-hydroxy-2-methyl-2-(E)-butenyl 4-diphosphate + NADH => H2O + Isopentenyl diphosphate + NAD+  (cytosol)
   Genes: WP_007798943.1 or WP_024314228.1

28. Pyridoxine 5'-phosphate synthase (PDX5PS)
   1-deoxy-D-xylulose 5-phosphate + NAD+ + O-Phospho-4-hydroxy-L-threonine => CO2 + H+ + 2 H2O + NADH + Pyridoxine 5'-phosphate + Phosphate  (cytosol)
   Genes: WP_024313551.1 and WP_037069214.1

29. Pyridoxine 5'-phosphate oxidase (PDX5POi), EC 1.4.3.5
   O2 + Pyridoxine 5'-phosphate => Hydrogen peroxide + Pyridoxal 5'-phosphate  (cytosol)
   Genes: WP_024314244.1

30. D-alanine transaminase (ALATA_D2)
   D-Alanine + Pyridoxal 5'-phosphate => Pyridoxamine 5'-phosphate + Pyruvate  (cytosol)
   Genes: WP_024316611.1

31. Hypothetical enyme (HYPOE), EC 3.1.3.74
   H2O + Pyridoxamine 5'-phosphate => Phosphate + Pyridoxamine  (cytosol)

32. Pyridoxamine kinase (PYDAMK), EC 2.7.1.35
   ATP + Pyridoxamine => ADP + H+ + Pyridoxamine 5'-phosphate  (cytosol)
   Genes: WP_024313233.1

33. Pyridoxamine 5'-phosphate oxidase (PYAM5PO), EC 1.4.3.5
   H2O + O2 + Pyridoxamine 5'-phosphate => Hydrogen peroxide + Ammonium + Pyridoxal 5'-phosphate  (cytosol)
   Genes: WP_024314244.1

34. Alanine transaminase (ALATA_L2)
   L-Alanine + Pyridoxal 5'-phosphate => Pyridoxamine 5'-phosphate + Pyruvate  (cytosol)
   Genes: WP_024316611.1

35. Pyridoxal 5-phosphate phosphatase (PYDXPP), EC 3.1.3.74
   H2O + Pyridoxal 5'-phosphate => Phosphate + Pyridoxal  (cytosol)
   Genes: WP_024313233.1

36. Pyridoxal kinase (PYDXK), EC 2.7.1.35
   ATP + Pyridoxal => ADP + H+ + Pyridoxal 5'-phosphate  (cytosol)
   Genes: WP_024313233.1

37. Pyridoxine 5-phosphate phosphatase (PDXPP), EC 3.1.3.74
   H2O + Pyridoxine 5'-phosphate => Phosphate + Pyridoxine  (cytosol)
   Genes: WP_024313233.1

38. Pyridoxine kinase (PYDXNK), EC 2.7.1.35
   ATP + Pyridoxine => ADP + H+ + Pyridoxine 5'-phosphate  (cytosol)
   Genes: WP_024313233.1

39. Thiazole phosphate synthesis (THZPSN)
   ATP + L-Cysteine + 1-deoxy-D-xylulose 5-phosphate + L-Tyrosine => 4-Methyl-5-(2-phosphoethyl)-thiazole + L-Alanine + AMP + CO2 + H+ + H2O + Diphosphate + 4-Hydroxy-benzyl alcohol  (cytosol)
   Genes: WP_024315363.1

40. Thiamine-phosphate diphosphorylase (TMPPP), EC 2.5.1.3
   2-Methyl-4-amino-5-hydroxymethylpyrimidine diphosphate + 4-Methyl-5-(2-phosphoethyl)-thiazole + H+ => Diphosphate + Thiamin monophosphate  (cytosol)
   Genes: WP_024314658.1 or WP_024315364.1

41. Thiamine-phosphate kinase (TMPK), EC 2.7.4.16
   ATP + Thiamin monophosphate => ADP + Thiamine diphosphate  (cytosol)

42. Gamma-glutamylcysteine synthetase (GLUCYS), EC 6.3.2.2
   ATP + L-Cysteine + L-Glutamate => ADP + Gamma-L-Glutamyl-L-cysteine + H+ + Phosphate  (cytosol)

43. Glutathione synthetase (GTHS), EC 6.3.2.3
   ATP + Gamma-L-Glutamyl-L-cysteine + Glycine => ADP + Reduced glutathione + H+ + Phosphate  (cytosol)
   Genes: WP_024314453.1 or WP_024316750.1

44. Formaldehyde glutathione ligase (spontaneous) (FALGTHLs), EC 4.4.1.22
   Formaldehyde + Reduced glutathione <=> Hydroxymethylglutathione  (cytosol)
   Genes: none (spontaneous)

45. Formaldehyde dehydrogenase (FALDH2), EC 1.1.1, 1.1.1.284
   Hydroxymethylglutathione + NAD+ <=> S-Formylglutathione + H+ + NADH  (cytosol)
   Genes: WP_024312687.1

46. S-Formylglutathione hydralase (SFGTHi), EC 3.1.2.12
   S-Formylglutathione + H2O => Formate + Reduced glutathione + H+  (cytosol)
   Genes: WP_024312690.1

47. Glutathione oxidoreductase (GTHOr), EC 1.8.1.7
   Oxidized glutathione + H+ + NADPH <=> 2 Reduced glutathione + NADP+  (cytosol)
   Genes: WP_024312800.1

48. Glutamyl-tRNA synthetase (GLUTRS), EC 6.1.1.24
   ATP + L-Glutamate + TRNA (Glu) => AMP + L-Glutamyl-tRNA(Glu) + Diphosphate  (cytosol)
   Genes: WP_024314914.1 or WP_024317006.1

49. Glutamyl-tRNA reductase (GLUTRR), EC 1.2.1.70
   L-Glutamyl-tRNA(Glu) + H+ + NADPH => L-Glutamate 1-semialdehyde + NADP+ + TRNA (Glu)  (cytosol)

50. Glutamate-1-semialdehyde aminotransferase (G1SAT), EC 5.4.3.8
   L-Glutamate 1-semialdehyde <=> 5-Amino-4-oxopentanoate  (cytosol)

51. Porphobilinogen synthase (PPBNGS), EC 4.2.1.24
   2 5-Amino-4-oxopentanoate => H+ + 2 H2O + Porphobilinogen  (cytosol)
   Genes: WP_024316615.1

52. Hydroxymethylbilane synthase (HMBS), EC 4.3.1.8
   H2O + 4 Porphobilinogen => Hydroxymethylbilane + 4 Ammonium  (cytosol)

53. Uroporphyrinogen-III synthase (UPP3S), EC 4.2.1.75
   Hydroxymethylbilane => H2O + Uroporphyrinogen III  (cytosol)
   Genes: WP_037069742.1

54. Uroporphyrinogen methyltransferase (UPP3MT), EC 2.1.1.107
   2 S-Adenosyl-L-methionine + Uroporphyrinogen III => 2 S-Adenosyl-L-homocysteine + Dihydrosirohydrochlorin + H+  (cytosol)
   Genes: WP_024318263.1 or WP_037069742.1

55. Sirohydrochlorin dehydrogenase (NAD) (SHCHD2), EC 1.3.1.76
   Dihydrosirohydrochlorin + NAD+ => H+ + NADH + Sirohydrochlorin  (cytosol)
   Genes: WP_024318263.1

56. Sirohydrochlorin ferrochelatase (SHCHF), EC 4.99.1.4
   Fe2+ + Sirohydrochlorin => 3 H+ + Siroheme  (cytosol)
   Genes: WP_024318263.1

57. Uroporphyrinogen decarboxylase (uroporphyrinogen III) (UPPDC1), EC 4.1.1.37
   4 H+ + Uroporphyrinogen III => 4 CO2 + Coproporphyrinogen III  (cytosol)
   Genes: WP_037070150.1

58. Coproporphyrinogen oxidase (O2 required) (CPPPGO), EC 1.3.3.3
   Coproporphyrinogen III + 2 H+ + O2 => 2 CO2 + 2 H2O + Protoporphyrinogen IX  (cytosol)
   Genes: WP_024313892.1

59. Protoporphyrinogen oxidase (aerobic) (PPPGO), EC 1.3.3.4
   1.5 O2 + Protoporphyrinogen IX => 3 H2O + Protoporphyrin  (cytosol)
   Genes: WP_024313212.1 or WP_024317043.1

60. Ferrochelatase (FCLT), EC 4.99.1.1
   Fe2+ + Protoporphyrin => 2 H+ + Protoheme  (cytosol)
   Genes: WP_024318205.1

61. Oxygen Independent coproporphyrinogen-III oxidase (CPPPGO2), EC 1.3.99.22
   2 S-Adenosyl-L-methionine + Coproporphyrinogen III => 2 CO2 + 2 5'-Deoxyadenosine + 2 L-Methionine + Protoporphyrinogen IX  (cytosol)
   Genes: WP_024314499.1

62. 5'-deoxyadenosine nuclosidase (5DOAN)
   5'-Deoxyadenosine + H2O => 5'-deoxyribose + Adenine  (cytosol)
   Genes: WP_024317733.1

63. O-Phospho-4-hydroxy-L-threonine:2-oxoglutarate aminotransferase (OHPBAT), EC 2.6.1.52
   L-Glutamate + 2-Oxo-3-hydroxy-4-phosphobutanoate <=> 2-Oxoglutarate + O-Phospho-4-hydroxy-L-threonine  (cytosol)

64. 4-Hydroxy-L-threonine synthase (4HTHRS), EC 4.2.3.1
   H2O + O-Phospho-4-hydroxy-L-threonine => 4-Hydroxy-L-threonine + Phosphate  (cytosol)
   Genes: WP_037070204.1

65. 4-Hydroxy-L-threonine kinase (4HTHRK), EC 2.7.1
   4-Hydroxy-L-threonine + ATP => ADP + H+ + O-Phospho-4-hydroxy-L-threonine  (cytosol)

66. S-adenosylmethione:2-demthylmenaquinole methyltransferase (menaquinone 8) (AMMQLT8), EC 2.1.1.163
   2-Demethylmenaquinol 8 + S-Adenosyl-L-methionine => S-Adenosyl-L-homocysteine + H+ + Menaquinol 8  (cytosol)
   Genes: WP_024313501.1 or WP_024313643.1 or WP_024314489.1

67. 4-amino-2-methyl-5-phosphomethylpyrimidine synthetase (AMPMS)
   5-amino-1-(5-phospho-D-ribosyl)imidazole + H2O => 4-Amino-2-methyl-5-phosphomethylpyrimidine + 2 Formate + 4 H+  (cytosol)
   Genes: WP_024315360.1

68. Phosphomethylpyrimidine kinase (PMPK), EC 2.7.4.7
   4-Amino-2-methyl-5-phosphomethylpyrimidine + ATP => 2-Methyl-4-amino-5-hydroxymethylpyrimidine diphosphate + ADP  (cytosol)
   Genes: WP_024314657.1 or WP_024314658.1

69. 4-amino-2-methyl-5-phosphomethylpyrimidine synthetase (AMPMS2)
   5-amino-1-(5-phospho-D-ribosyl)imidazole + H2O + NAD+ => 4-Amino-2-methyl-5-phosphomethylpyrimidine + 2 Formate + 3 H+ + NADH  (cytosol)
   Genes: WP_024315360.1

70. L-aspartate oxidase (ASPO3)
   L-Aspartate + Ubiquinone-8 => H+ + Iminoaspartate + Ubiquinol-8  (cytosol)
   Genes: WP_024317203.1

71. L-aspartate oxidase (ASPO5), EC 1.5.99
   L-Aspartate + Fumarate => H+ + Iminoaspartate + Succinate  (cytosol)
   Genes: WP_024317203.1

72. L-aspartate oxidase (ASPO6), EC 1.4.3.16
   L-Aspartate + O2 => H+ + Hydrogen peroxide + Iminoaspartate  (cytosol)
   Genes: WP_024317203.1

73. Biotin synthase (ala-L producing) (BTS2)
   L-Cysteine + Dethiobiotin => L-Alanine + Biotin + 2 H+  (cytosol)
   Genes: WP_029710069.1

74. Biotin synthase (BTS3r), EC 2.8.1.6
   Dethiobiotin + 2 Sulfur <=> Biotin + Hydrogen sulfide  (cytosol)

75. Biotin synthase (BTS4), EC 2.8.1.6
   S-Adenosyl-L-methionine + Dethiobiotin + Sulfur => Biotin + 5'-Deoxyadenosine + H+ + L-Methionine  (cytosol)
   Genes: WP_029710069.1

76. Cyclic pyranopterin monophosphate synthase (CPMPS), EC 4.1.99.18
   GTP + H2O => Cyclic pyranopterin monophosphate + Diphosphate  (cytosol)

77. Molybdopterin synthase (MPTS)
   Cyclic pyranopterin monophosphate + Cu2+ + 2 MoaD Protein with thiocarboxylate => 5 H+ + 2 MoaD Protein with carboxylate + Molybdopterin  (cytosol)
   Genes: WP_024316495.1 and WP_024316496.1

78. Molybdopterin synthase sulfurylase (MPTSS)
   ATP + H+ + MoaD Protein with carboxylate => MoaD Protein with bound AMP + Diphosphate  (cytosol)

79. MoaD sulfuration (nadh, assumed) (MOADSUx)
   IscS with bound sulfur + MoaD Protein with bound AMP + NADH => AMP + IscS sulfur acceptor protein + MoaD Protein with thiocarboxylate + NAD+  (cytosol)

80. ISC Cysteine desulfuration (ICYSDS)
   L-Cysteine + IscS sulfur acceptor protein => L-Alanine + IscS with bound sulfur  (cytosol)
   Genes: WP_024312713.1

81. Molybdopterin adenylyltransferase (MPTAT), EC 2.7.7.75
   ATP + H+ + Molybdopterin => Adenylated molybdopterin + Diphosphate  (cytosol)
   Genes: WP_024314301.1

82. Bis-molybdenum cofactor synthase (BMOCOS)
   Molybdenum cofactor + Adenylated molybdopterin => AMP + Bis-molybdenum cofactor + Cu2+  (cytosol)
   Genes: WP_024314829.1

83. Bis-molybdopterin guanine dinucleotide synthase (single GDP) (BMOGDS1)
   Bis-molybdenum cofactor + GTP + H+ => Bis-molybdopterin mono-guanine dinucleotide + Diphosphate  (cytosol)
   Genes: WP_024312817.1 or (WP_024312817.1 and WP_024312818.1)

84. Bis-molybdopterin guanine dinucleotide synthase (BMOGDS2)
   Bis-molybdopterin mono-guanine dinucleotide + GTP + H+ => Bis-molybdopterin guanine dinucleotide + Diphosphate  (cytosol)
   Genes: WP_024312817.1 or (WP_024312817.1 and WP_024312818.1)

85. Molybdenum cofactor synthase (MOCOS)
   2 H+ + Molybdate + Adenylated molybdopterin => AMP + Cu2+ + H2O + Molybdenum cofactor  (cytosol)
   Genes: WP_024314829.1

86. 3,4-Dihydroxy-2-butanone-4-phosphate synthase (DB4PS), EC 4.1.99.12
   D-Ribulose 5-phosphate => 3,4-dihydroxy-2-butanone 4-phosphate + Formate + H+  (cytosol)
   Genes: WP_024314252.1 or WP_029710111.1

87. Riboflavin synthase (RBFSa), EC 2.5.1.78
   4-(1-D-Ribitylamino)-5-aminouracil + 3,4-dihydroxy-2-butanone 4-phosphate => 6,7-Dimethyl-8-(1-D-ribityl)lumazine + 2 H2O + Phosphate  (cytosol)
   Genes: WP_024316605.1

88. Riboflavin synthase (RBFSb), EC 2.5.1.9
   2 6,7-Dimethyl-8-(1-D-ribityl)lumazine => 4-(1-D-Ribitylamino)-5-aminouracil + Riboflavin  (cytosol)
   Genes: WP_024316609.1

89. Riboflavin kinase (RBFK), EC 2.7.1.26
   ATP + Riboflavin => ADP + FMN + H+  (cytosol)
   Genes: WP_024314340.1

90. FMN adenylyltransferase (FMNAT), EC 2.7.7.2
   ATP + FMN + H+ => FAD + Diphosphate  (cytosol)
   Genes: WP_024314340.1

91. FMN reductase (FMNRx), EC 1.5.1.42
   FMN + H+ + NADH => Reduced FMN + NAD+  (cytosol)
   Genes: WP_024313310.1 or WP_024317081.1 or WP_051166751.1

92. FMN reductase (FMNRx2), EC 1.5.1.39
   FMN + H+ + NADPH => Reduced FMN + NADP+  (cytosol)
   Genes: WP_024313310.1 or WP_051166751.1

93. 1,4-dihydroxy-2-napthoyl-CoA synthase (DHNCOAS)
   H+ + O-Succinylbenzoyl-CoA => 1,4-dihydroxy-2-napthoyl-CoA + H2O  (cytosol)

94. 1,4-dihydroxy-2-napthoyl-CoA thioesterase (DHNCOAT)
   1,4-dihydroxy-2-napthoyl-CoA + H2O => CoA + 1,4-Dihydroxy-2-naphthoate + H+  (cytosol)
   Genes: WP_024315416.1

95. Erythrose 4-phosphate dehydrogenase (E4PD), EC 1.2.1.72
   D-Erythrose 4-phosphate + H2O + NAD+ <=> 4-Phospho-D-erythronate + 2 H+ + NADH  (cytosol)
   Genes: WP_024315382.1

96. Erythronate 4-phosphate (4per) dehydrogenase (PERD), EC 1.1.1.290
   4-Phospho-D-erythronate + NAD+ <=> H+ + NADH + 2-Oxo-3-hydroxy-4-phosphobutanoate  (cytosol)
   Genes: WP_037070117.1

97. FAD reductase (FADRx), EC 1.5.1.45
   FAD + H+ + NADH => FADH2 + NAD+  (cytosol)
   Genes: WP_024314659.1

98. GDP diphosphokinase (GDPDPK), EC 2.7.6.5
   ATP + GDP => AMP + H+ + Guanosine 3',5'-bis(diphosphate)  (cytosol)
   Genes: WP_024313695.1

99. Guanosine-3',5'-bis(diphosphate) 3'-diphosphatase (PPGPPDP), EC 3.1.7.2
   H2O + Guanosine 3',5'-bis(diphosphate) => GDP + Diphosphate  (cytosol)
   Genes: WP_024313695.1

100. Glutathione hydralase (periplasmic) (GTHRDHpp), EC 3.4.19, 3.4.19.13
   Reduced glutathione + H2O => Cys-Gly + L-Glutamate  (periplasm)
   Genes: WP_024317285.1

101. GTP cyclohydrolase I (GTPCI), EC 3.5.4.16
   GTP + H2O => 2-Amino-4-hydroxy-6-(erythro-1,2,3-trihydroxypropyl)dihydropteridine triphosphate + Formate + H+  (cytosol)
   Genes: WP_024313917.1 or WP_024314805.1

102. Dihydroneopterin triphosphate pyrophosphatase (DNTPPA), EC 3.6.1.67
   2-Amino-4-hydroxy-6-(erythro-1,2,3-trihydroxypropyl)dihydropteridine triphosphate + H2O => Dihydroneopterin monophosphate + H+ + Diphosphate  (cytosol)
   Genes: WP_024313292.1 or WP_024317023.1 or WP_024317058.1 or WP_029710439.1

103. Dihydroneopterin monophosphate dephosphorylase (DNMPPA), EC 3.6.1.-
   Dihydroneopterin monophosphate + H2O => Dihydroneopterin + Phosphate  (cytosol)
   Genes: WP_024312722.1 or WP_024313292.1 or WP_024317058.1 or WP_029710439.1

104. Dihydroneopterin aldolase reversible (DHNPA2r), EC 4.1.2.25
   Dihydroneopterin <=> 6-hydroxymethyl dihydropterin + Glycolaldehyde  (cytosol)
   Genes: WP_024312777.1 or WP_024315994.1

105. 6-hydroxymethyl-dihydropterin pyrophosphokinase (HPPK2), EC 2.7.6.3
   6-hydroxymethyl dihydropterin + ATP => 6-hydroxymethyl-dihydropterin pyrophosphate + AMP + H+  (cytosol)
   Genes: WP_024312776.1

106. GTP cyclohydrolase II (25drapp) (GTPCII2), EC 3.5.4.25
   GTP + 3 H2O => 2,5-Diamino-6-(ribosylamino)-4-(3H)-pyrimidinone 5'-phosphate + Formate + 2 H+ + Diphosphate  (cytosol)
   Genes: WP_024314252.1

107. Diaminohydroxyphosphoribosylaminopryrimidine deaminase (25drapp) (DHPPDA2), EC 3.5.4.26
   2,5-Diamino-6-(ribosylamino)-4-(3H)-pyrimidinone 5'-phosphate + H+ + H2O => 5-Amino-6-(5'-phosphoribosylamino)uracil + Ammonium  (cytosol)
   Genes: WP_024316610.1

108. 5-amino-6-(5-phosphoribosylamino)uracil reductase (APRAUR), EC 1.1.1.193
   5-Amino-6-(5'-phosphoribosylamino)uracil + H+ + NADPH => 5-Amino-6-(5'-phosphoribitylamino)uracil + NADP+  (cytosol)
   Genes: WP_024316610.1

109. Pyrimidine phosphatase (PMDPHT), EC 3.1.3.-
   5-Amino-6-(5'-phosphoribitylamino)uracil + H2O => 4-(1-D-Ribitylamino)-5-aminouracil + Phosphate  (cytosol)

110. GTP diphosphokinase (GTPDPK), EC 2.7.6.5
   ATP + GTP => AMP + Guanosine 3'-diphosphate 5'-triphosphate + H+  (cytosol)
   Genes: WP_024313695.1 or WP_024318573.1

111. Guanosine 3'-diphosphate 5'-triphosphate 3'-diphosphatase (GDPTPDP), EC 3.1.7.2
   Guanosine 3'-diphosphate 5'-triphosphate + H2O => GTP + Diphosphate  (cytosol)

112. Hydroxyethylthiazole kinase (HETZK), EC 2.7.1.50
   4-Methyl-5-(2-hydroxyethyl)-thiazole + ATP => 4-Methyl-5-(2-phosphoethyl)-thiazole + ADP + H+  (cytosol)
   Genes: WP_024314659.1

113. Hydroxymethylpyrimidine kinase (ATP) (HMPK1), EC 2.7.1.49
   4-Amino-5-hydroxymethyl-2-methylpyrimidine + ATP => 4-Amino-2-methyl-5-phosphomethylpyrimidine + ADP + H+  (cytosol)
   Genes: WP_024313233.1 or WP_024314657.1 or WP_024314658.1

114. Lipoyl(octanoyl) transferase (LIPOCT)
   H+ + Octanoyl-ACP (n-C8:0ACP) => Acyl carrier protein + Octanoate (protein bound)  (cytosol)
   Genes: WP_024314786.1

115. Lipoate synthase (LIPOS)
   [4Fe-4S] iron-sulfur cluster + 2 S-Adenosyl-L-methionine + H+ + NAD+ + Octanoate (protein bound) => [2Fe-2S] iron-sulfur cluster + 2 5'-Deoxyadenosine + 2 Fe2+ + Lipoate (protein bound) + 2 L-Methionine + NADH  (cytosol)
   Genes: WP_024316977.1

116. Biotin synthase (BTS5)
   [2Fe-2S] iron-sulfur cluster + S-Adenosyl-L-methionine + Dethiobiotin => [2Fe-1S] desulfurated iron-sulfur cluster + Biotin + 5'-Deoxyadenosine + H+ + L-Methionine  (cytosol)
   Genes: WP_029710069.1

117. SUF [2Fe-2S] regeneration (S2FE2SR)
   [2Fe-1S] desulfurated iron-sulfur cluster + ATP + H2O + SufBCD scaffold complex + SufSE with bound sulfur => ADP + 5 H+ + Phosphate + SufBCD with bound [2Fe-2S] cluster + SufSE sulfur acceptor complex  (cytosol)
   Genes: WP_024312709.1 and WP_024312710.1 and WP_024312711.1 and WP_024312712.1 and WP_024313784.1

118. SUF [2Fe-2S] Synthesis II (S2FE2SS2)
   ATP + FADH2 + 2 Fe2+ + H2O + SufBCD with bound [2Fe-2S] cluster + 2 SufSE with bound sulfur => ADP + FAD + 7 H+ + Phosphate + SufBCD with two bound [2Fe-2S] clusters + 2 SufSE sulfur acceptor complex  (cytosol)

119. SUF [4Fe-4S] Reduction (S4FE4SR)
   FADH2 + 2 H+ + SufBCD with two bound [2Fe-2S] clusters => FAD + SufBCD with bound [4Fe-4S] cluster  (cytosol)
   Genes: WP_024312710.1 and WP_024312711.1 and WP_024312712.1

120. SUF [4Fe-4S] Transfer (S4FE4ST)
   4 H+ + SufBCD with bound [4Fe-4S] cluster => [4Fe-4S] iron-sulfur cluster + SufBCD scaffold complex  (cytosol)
   Genes: WP_024312707.1 and WP_024312710.1 and WP_024312711.1 and WP_024312712.1

121. SUF Cysteine desulfuration (SCYSDS)
   L-Cysteine + SufSE sulfur acceptor complex => L-Alanine + SufSE with bound sulfur  (cytosol)
   Genes: WP_024312709.1 and WP_024313784.1

122. SUF [2Fe-2S] Transfer (S2FE2ST)
   4 H+ + SufBCD with bound [2Fe-2S] cluster => [2Fe-2S] iron-sulfur cluster + SufBCD scaffold complex  (cytosol)
   Genes: WP_024312707.1 and WP_024312710.1 and WP_024312711.1 and WP_024312712.1

123. 3-methyl-2-oxobutanoate hydroxymethyltransferase (MOHMT), EC 2.1.2.11
   3-Methyl-2-oxobutanoate + H2O + 5,10-Methylenetetrahydrofolate => 2-Dehydropantoate + 5,6,7,8-Tetrahydrofolate  (cytosol)
   Genes: WP_024316156.1 or WP_024317218.1

124. 2-dehydropantoate 2-reductase (DPR), EC 1.1.1.169
   2-Dehydropantoate + H+ + NADPH => NADP+ + (R)-Pantoate  (cytosol)
   Genes: WP_024313539.1 or WP_024317840.1

125. Pantothenate synthase (PANTS), EC 6.3.2.1
   Beta-Alanine + ATP + (R)-Pantoate => AMP + H+ + (R)-Pantothenate + Diphosphate  (cytosol)
   Genes: WP_024317219.1

126. Pantothenate kinase (PNTK), EC 2.7.1.33
   ATP + (R)-Pantothenate => D-4'-Phosphopantothenate + ADP + H+  (cytosol)
   Genes: WP_024313175.1

127. Phosphopantothenate-cysteine ligase (PPNCL2), EC 6.3.2.5
   D-4'-Phosphopantothenate + CTP + L-Cysteine => N-((R)-4-Phosphopantothenoyl)-L-cysteine + CMP + H+ + Diphosphate  (cytosol)
   Genes: WP_024314471.1

128. Phosphopantothenoylcysteine decarboxylase (PPCDC), EC 4.1.1.36
   N-((R)-4-Phosphopantothenoyl)-L-cysteine + H+ => CO2 + Pantetheine 4'-phosphate  (cytosol)
   Genes: WP_024314471.1

129. Pantetheine-phosphate adenylyltransferase (PTPATi), EC 2.7.7.3
   ATP + H+ + Pantetheine 4'-phosphate => Dephospho-CoA + Diphosphate  (cytosol)
   Genes: WP_024314874.1

130. Dephospho-CoA kinase (DPCOAK), EC 2.7.1.24
   ATP + Dephospho-CoA => ADP + CoA + H+  (cytosol)
   Genes: WP_024313207.1

131. NAD diphosphatase (NADDP), EC 3.6.1.9
   H2O + NAD+ => AMP + 2 H+ + NMN  (cytosol)
   Genes: WP_024313607.1 or WP_024316263.1

132. Nicotinamide-nucleotide adenylyltransferase (NMNAT), EC 2.7.7.18
   ATP + H+ + NMN => NAD+ + Diphosphate  (cytosol)
   Genes: WP_024313283.1

133. NAD kinase (NADK), EC 2.7.1.23
   ATP + NAD+ => ADP + H+ + NADP+  (cytosol)
   Genes: WP_024316575.1

134. Nmn hydrolysis (NMNR), EC 3.1.3.5
   H2O + NMN => Phosphate + N Ribosylnicotinamide C11H15N2O5  (extracellular space)
   Genes: WP_024318207.1

135. Nicotinamidase (NNAM), EC 3.5.1.19
   H2O + Nicotinamide => Nicotinate + Ammonium  (cytosol)
   Genes: WP_024313594.1 or WP_024315610.1 or WP_024316340.1

136. Nicotinic acid mononucleotide pyrophosphorylase (NAMNPP), EC 6.3.4.21
   ATP + H2O + Nicotinate + 5-Phospho-alpha-D-ribose 1-diphosphate => ADP + Nicotinate D-ribonucleotide + Phosphate + Diphosphate  (cytosol)
   Genes: WP_024313436.1

137. Ribosylnicotinamide kinase (RNMK), EC 2.7.1.22
   ATP + N Ribosylnicotinamide C11H15N2O5 => ADP + H+ + NMN  (cytosol)
   Genes: WP_024313944.1